Nitrate reduction (assimilation) in Nocardioides lianchengensis

Class: Nitrogen metabolism. Proteins placed by automatic annotation (unreviewed entries).

Member: assimilatory sulfite reductase (ferredoxin) (EC 1.8.7.1). Genes: SAMN05421872_104185 (A0A1G6PXI9)
  hydrogen sulfide + 6 oxidized [2Fe-2S]-[ferredoxin] + 3 H2O = sulfite + 6 reduced [2Fe-2S]-[ferredoxin] + 7 H(+) [RHEA:23132]
